L-phenylalanine biosynthesis in Prochlorococcus marinus subsp. marinus str. CCMP1375

Class: Amino-acid biosynthesis. Proteins placed by automatic annotation (unreviewed entries).

Sub-pathway: phenylpyruvate from prephenate
Step 1 of 1: prephenate dehydratase (EC 4.2.1.51). Genes: pheA (Pro_1660, Q7VA09)
  prephenate + H(+) = 3-phenylpyruvate + CO2 + H2O [RHEA:21648]
